Selenocysteinyl-tRNA(Sec) biosynthesis in Aspergillus pseudotamarii

Class: Aminoacyl-tRNA biosynthesis. Proteins placed by automatic annotation (unreviewed entries).

Other members. Genes: BDV38DRAFT_261903 (A0A5N6SGH2), BDV38DRAFT_238544 (A0A5N6T410)
